Adenosylcobalamin biosynthesis in Pleomorphomonas carboxyditropha

Class: Cofactor biosynthesis. Proteins placed by automatic annotation (unreviewed entries).

Sub-pathway: cob(II)yrinate a,c-diamide from precorrin-2 (aerobic route)
Step 9 of 10: hydrogenobyrinic acid a,c-diamide synthase (glutamine-hydrolyzing) (EC 6.3.5.9). Genes: cobB (CJ014_12905, A0A2G9WW81)
  hydrogenobyrinate + 2 L-glutamine + 2 ATP + 2 H2O = hydrogenobyrinate a,c-diamide + 2 L-glutamate + 2 ADP + 2 phosphate + 2 H(+) [RHEA:12544]

Sub-pathway: cob(II)yrinate a,c-diamide from sirohydrochlorin (anaerobic route)
Step 6 of 10: cobalt-precorrin-5B (C(1))-methyltransferase (EC 2.1.1.195). Genes: cbiD (CJ014_12900, A0A2G9WWB8)
  Co-precorrin-5B + S-adenosyl-L-methionine = Co-precorrin-6A + S-adenosyl-L-homocysteine [RHEA:26285]

Sub-pathway: adenosylcobalamin from cob(II)yrinate a,c-diamide
Step 2 of 7: corrinoid adenosyltransferase (EC 2.5.1.17). Genes: cobO (CJ014_08470, A0A2G9WYY5)
  2 cob(II)yrinate a,c diamide + reduced [electron-transfer flavoprotein] + 2 ATP = 2 adenosylcob(III)yrinate a,c-diamide + 2 triphosphate + oxidized [electron-transfer flavoprotein] + 3 H(+) [RHEA:11528]
  2 cob(II)alamin + reduced [electron-transfer flavoprotein] + 2 ATP = 2 adenosylcob(III)alamin + 2 triphosphate + oxidized [electron-transfer flavoprotein] + 3 H(+) [RHEA:28671]
Step 2 of 7: corrinoid adenosyltransferase (EC 2.5.1.17). Genes: CJ014_15665 (A0A2G9WUM1)
  2 cob(II)alamin + reduced [electron-transfer flavoprotein] + 2 ATP = 2 adenosylcob(III)alamin + 2 triphosphate + oxidized [electron-transfer flavoprotein] + 3 H(+) [RHEA:28671]
  2 cob(II)yrinate a,c diamide + reduced [electron-transfer flavoprotein] + 2 ATP = 2 adenosylcob(III)yrinate a,c-diamide + 2 triphosphate + oxidized [electron-transfer flavoprotein] + 3 H(+) [RHEA:11528]
Step 5 of 7: adenosylcobinamide-phosphate guanylyltransferase (EC 2.7.7.62); adenosylcobinamide kinase (EC 2.7.1.156). Genes: CJ014_10835 (A0A2G9WYG6)
  adenosylcob(III)inamide phosphate + GTP + H(+) = adenosylcob(III)inamide-GDP + diphosphate [RHEA:22712]
  adenosylcob(III)inamide + ATP = adenosylcob(III)inamide phosphate + ADP + H(+) [RHEA:15769]
  adenosylcob(III)inamide + GTP = adenosylcob(III)inamide phosphate + GDP + H(+) [RHEA:15765]
Step 7 of 7: adenosylcobinamide-GDP ribazoletransferase (EC 2.7.8.26). Genes: cobS (CJ014_02975, A0A2G9X281)
  alpha-ribazole + adenosylcob(III)inamide-GDP = adenosylcob(III)alamin + GMP + H(+) [RHEA:16049]
  alpha-ribazole 5'-phosphate + adenosylcob(III)inamide-GDP = adenosylcob(III)alamin 5'-phosphate + GMP + H(+) [RHEA:23560]

Not placed at a step:
Other members. Genes: cobH (CJ014_12865, A0A2G9WW78), CJ014_12885 (A0A2G9WW85), CJ014_12870 (A0A2G9WW90), cobM (CJ014_12895, A0A2G9WWA8), cobJ (CJ014_12875, A0A2G9WWA9), CJ014_12880 (A0A2G9WXX0), cobD (CJ014_08480, A0A2G9WYW8), cobQ (CJ014_08475, A0A2G9WZC1)
